AGORA2 Brachyspira aalborgi PC390II: Vitamin B12 metabolism
Organism: Brachyspira aalborgi PC390II
6 reactions and 1 gene.

1. Cobinamide adenyltransferase (CBIAT), EC 2.5.1.17
   ATP + Cobinamide + H+ ⇌ Adenosyl cobinamide + triphosphate(5-)  (cytosol)

2. Adenosyl cobinamide kinase (ADOCBIK), EC 2.7.1.156
   Adenosyl cobinamide + ATP → Adenosyl cobinamide phosphate + ADP + H+  (cytosol)

3. Adenosyl cobinamide phosphate guanyltransferase (ACBIPGT), EC 2.7.1.156
   Adenosyl cobinamide phosphate + GTP + H+ → Adenosine-GDP-cobinamide + Diphosphate  (cytosol)

4. Adenosylcobalamin 5-phosphate synthase (ADOCBLS), EC 3.1.3.73
   Adenosine-GDP-cobinamide + N1-(alpha-D-ribosyl)-5,6-dimethylbenzimidazole → Adenosylcobalamin + GMP + H+  (cytosol)

5. Oxygen Independent coproporphyrinogen-III oxidase (CPPPGO2), EC 1.3.99.22
   2 S-Adenosyl-L-methionine + Coproporphyrinogen III → 2 CO2 + 2 5-Deoxyadenosine + 2 L-methionine + Protoporphyrinogen IX  (cytosol)

6. alpha-ribazole 5-phosphate phosphatase (RZ5PP), EC 3.1.3.-
   N1-(5-Phospho-alpha-D-ribosyl)-5,6-dimethylbenzimidazole + H2O → phosphate + N1-(alpha-D-ribosyl)-5,6-dimethylbenzimidazole  (cytosol)
   Genes: Brachyspira_aalborgi_PC390II__.RAST.CDS.1870